Organism: Tyto alba. Proteins placed by automatic annotation (unreviewed entries).

Member: Delta(14)-sterol reductase (EC 1.3.1.70). Genes: N341_06801 (A0A093GNC4)
  5alpha-cholest-8,14-dien-3beta-ol + NADPH + H(+) = 5alpha-cholest-8-en-3beta-ol + NADP(+) [RHEA:46456]
  4,4-dimethyl-5alpha-cholesta-8,24-dien-3beta-ol + NADP(+) = 4,4-dimethyl-5alpha-cholesta-8,14,24-trien-3beta-ol + NADPH + H(+) [RHEA:18561]
  4,4-dimethyl-8,14-cholestadien-3beta-ol + NADPH + H(+) = 4,4-dimethyl-5alpha-cholest-8-en-3beta-ol + NADP(+) [RHEA:46812]

Pathway: cholesterol biosynthesis (steroid biosynthesis) in Tyto alba.
